Organism: Lactuca sativa
Source: MapMan bin assignment (PLAZA 5.0)

Genes assigned to this bin (21):
Lsat_1_v5_gn_1_31221 Lsat_1_v5_gn_2_112901 Lsat_1_v5_gn_3_100120 Lsat_1_v5_gn_3_52181 Lsat_1_v5_gn_3_52201 Lsat_1_v5_gn_3_52261 Lsat_1_v5_gn_3_66881 Lsat_1_v5_gn_4_173900 Lsat_1_v5_gn_4_179700 Lsat_1_v5_gn_4_179721 Lsat_1_v5_gn_4_88200 Lsat_1_v5_gn_6_57060 Lsat_1_v5_gn_6_57140 Lsat_1_v5_gn_8_20561 Lsat_1_v5_gn_8_36800 Lsat_1_v5_gn_8_94000 Lsat_1_v5_gn_9_29301 Lsat_1_v5_gn_9_29820 Lsat_1_v5_gn_9_33501 Lsat_1_v5_gn_9_58660 Lsat_1_v5_gn_9_58680

MapMan bin: Solute transport > carrier-mediated transport > APC superfamily > AAAP family > solute transporter (AAAP)
Identifier: 24.2.3.4.7
Parent bin: Solute transport > carrier-mediated transport > APC superfamily > AAAP family
